MapMan bin: Protein biosynthesis > ribosome biogenesis > rRNA biosynthesis > post-transcriptional rRNA modification > pseudouridylation > H/ACA small nucleolar ribonucleoprotein (snoRNP) rRNA pseudouridylation complex > non-core component Nhp2/Naf1
Species: Physcomitrium patens
Database: MapMan bin assignment (PLAZA 5.0)
Identifier: 17.1.1.2.2.1.4
Parent bin: Protein biosynthesis > ribosome biogenesis > rRNA biosynthesis > post-transcriptional rRNA modification > pseudouridylation > H/ACA small nucleolar ribonucleoprotein (snoRNP) rRNA pseudouridylation complex

Genes assigned to this bin (2):
- LOC112287609 (uncharacterized LOC112287609)
- LOC112291938 (uncharacterized LOC112291938)
